A KEGG organism pathway
Organism: Prevotella denticola (Prokaryotes > Bacteria > Bacteroidota > Prevotella)
Genes are placed on KEGG's reference pathway by orthology. The organism may not use every step.

Reaction sequence 1:
Step 1: L-Aspartate => Iminoaspartate. L-Aspartate + Oxygen <=> Iminoaspartate + Hydrogen peroxide (R00481, EC 1.4.3.16). Catalysed by L-aspartate oxidase: nadB (HMPREF9137_0204).
Step 2: Iminoaspartate => Quinolinate. Quinolinate + 2 H2O + Orthophosphate <=> Iminoaspartate + Glycerone phosphate (R04292, EC 2.5.1.72). Catalysed by quinolinate synthase: nadA (HMPREF9137_0205).
Step 3: Quinolinate => Nicotinate D-ribonucleotide. Nicotinate D-ribonucleotide + Diphosphate + CO2 <=> Quinolinate + 5-Phospho-alpha-D-ribose 1-diphosphate (R03348, EC 2.4.2.19). Catalysed by nicotinate-nucleotide pyrophosphorylase (carboxylating): nadC (HMPREF9137_0206).
Step 4: Nicotinate D-ribonucleotide <=> Deamino-NAD+. ATP + Nicotinate D-ribonucleotide <=> Diphosphate + Deamino-NAD+ (R03005, EC 2.7.7.18). Catalysed by nicotinate-nucleotide adenylyltransferase: nadD (HMPREF9137_0828).
Step 5: Deamino-NAD+ => NAD+. ATP + Deamino-NAD+ + L-Glutamine + H2O <=> AMP + Diphosphate + NAD+ + L-Glutamate (R00257, EC 6.3.5.1). Catalysed by NAD+ synthase (glutamine-hydrolysing): nadE (HMPREF9137_1250).

Further reactions:
  Nicotinate D-ribonucleotide <=> Nicotinate. Nicotinate D-ribonucleotide + Diphosphate + ADP + Orthophosphate <=> Nicotinate + 5-Phospho-alpha-D-ribose 1-diphosphate + ATP + H2O + H+ (R01724, EC 6.3.4.21). Catalysed by nicotinate phosphoribosyltransferase: pncB (HMPREF9137_1538).
  Nicotinate D-ribonucleotide => Nicotinate D-ribonucleoside. Nicotinate D-ribonucleotide + H2O <=> Nicotinate D-ribonucleoside + Orthophosphate (R03346, EC 3.1.3.5). Catalysed by 5'-nucleotidase: HMPREF9137_0037; 5'/3'-nucleotidase: HMPREF9137_1749.
  Nicotinate D-ribonucleoside <=> Nicotinate. Nicotinate D-ribonucleoside + Orthophosphate <=> Nicotinate + alpha-D-Ribose 1-phosphate + H+ (R02295, EC 2.4.2.1). Catalysed by purine-nucleoside phosphorylase: HMPREF9137_1194.
  Deamino-NAD+ => Nicotinate D-ribonucleotide. Deamino-NAD+ + H2O <=> AMP + Nicotinate D-ribonucleotide (R03004, EC 3.6.1.22). Catalysed by NAD+ diphosphatase: HMPREF9137_1399.
  Nicotinamide => Nicotinate. Nicotinamide + H2O <=> Nicotinate + Ammonia (R01268, EC 3.5.1.19). Catalysed by nicotinamidase/pyrazinamidase: HMPREF9137_1458.
  NAD+ => Nicotinamide D-ribonucleotide. NAD+ + H2O <=> AMP + Nicotinamide D-ribonucleotide (R00103, EC 3.6.1.22). Catalysed by NAD+ diphosphatase: HMPREF9137_1399.
  Nicotinamide D-ribonucleotide <=> NAD+. ATP + Nicotinamide D-ribonucleotide <=> Diphosphate + NAD+ (R00137, EC 2.7.7.18). Catalysed by nicotinate-nucleotide adenylyltransferase: nadD.
  NAD+ => NADP+. ATP + NAD+ <=> ADP + NADP+ (R00104, EC 2.7.1.23). Catalysed by NAD+ kinase: HMPREF9137_0712.
  NAD+ => Nicotinamide. NAD+ + Histone N6-acetyl-L-lysine + H2O <=> Nicotinamide + Histone-L-lysine + O-Acetyl-ADP-ribose + H+ (R10633, EC 2.3.1.286). Catalysed by NAD-dependent protein deacetylase/lipoamidase: HMPREF9137_0649.
  NAD+ => Nicotinamide. NAD+ + Protein N6-acetyl-L-lysine + H2O <=> Nicotinamide + Protein lysine + O-Acetyl-ADP-ribose + H+ (R10634, EC 2.3.1.286). Catalysed by NAD-dependent protein deacetylase/lipoamidase: HMPREF9137_0649.
  Nicotinamide D-ribonucleotide => Nicotinate D-ribonucleotide. Nicotinamide D-ribonucleotide + H2O <=> Nicotinate D-ribonucleotide + Ammonia (R02322, EC 3.5.1.42). Catalysed by nicotinamide-nucleotide amidase: HMPREF9137_2324.
  Nicotinamide D-ribonucleotide => Nicotinamide-beta-riboside. Nicotinamide D-ribonucleotide + H2O <=> Nicotinamide-beta-riboside + Orthophosphate (R02323, EC 3.1.3.5). Catalysed by 5'-nucleotidase: HMPREF9137_0037; 5'/3'-nucleotidase: HMPREF9137_1749.
  Nicotinamide-beta-riboside <=> Nicotinamide. Nicotinamide-beta-riboside + Orthophosphate <=> Nicotinamide + alpha-D-Ribose 1-phosphate (R02294, EC 2.4.2.1). Catalysed by purine-nucleoside phosphorylase: HMPREF9137_1194.

This pathway is Nicotinate and nicotinamide metabolism - Prevotella denticola.
KEGG pathway pdn00760
Class: Metabolism > Metabolism of cofactors and vitamins

Modules complete in this genome:
  NAD biosynthesis, aspartate => quinolinate => NAD (M00115)
